# Tryptophan metabolism - Tepidiforma bonchosmolovskayae
KEGG pathway tbh00380
Organism: Tepidiforma bonchosmolovskayae (Prokaryotes > Bacteria > Chloroflexota > Tepidiforma)
Derived from the reference map by orthology, which does not show that the pathway is active here.
Class: Metabolism > Amino acid metabolism

## Reactions
  3-Hydroxy-L-kynurenine => 3-Hydroxyanthranilate. 3-Hydroxy-L-kynurenine + H2O <=> 3-Hydroxyanthranilate + L-Alanine (R02668, EC 3.7.1.3). Catalysed by kynureninase: Tbon_13415.
  3-Hydroxyanthranilate => Cinnavalininate. 2 3-Hydroxyanthranilate + 4 Oxygen <=> Cinnavalininate + 2 Superoxide + 2 Hydrogen peroxide + 2 H+ (R02670, EC 1.11.1.21). Catalysed by catalase-peroxidase: katG (Tbon_06265).
  L-Tryptophan => Indolepyruvate. L-Tryptophan + H2O + Oxygen <=> Indolepyruvate + Ammonia + Hydrogen peroxide (R00677, EC 1.4.3.2). Catalysed by L-amino-acid oxidase: Tbon_06950.
  L-Formylkynurenine => Formylanthranilate. L-Formylkynurenine + H2O <=> Formylanthranilate + L-Alanine (R03936, EC 3.7.1.3). Catalysed by kynureninase: Tbon_13415.
  L-Kynurenine => Anthranilate. L-Kynurenine + H2O <=> Anthranilate + L-Alanine (R00987, EC 3.7.1.3). Catalysed by kynureninase: Tbon_13415.
  2-Oxoadipate => Glutaryl-CoA. 2-Oxoadipate + CoA + NAD+ <=> Glutaryl-CoA + CO2 + NADH + H+ (R01933, EC 1.2.1.-). Catalysed by dihydrolipoyl dehydrogenase: Tbon_07715, lpdA (Tbon_11270).
  Acetoacetyl-CoA => Acetyl-CoA. 2 Acetyl-CoA <=> CoA + Acetoacetyl-CoA (R00238, EC 2.3.1.9). Catalysed by acetyl-CoA C-acetyltransferase: Tbon_05520, Tbon_06765, Tbon_12915.
